Glutathione metabolism - Pseudomonas batumici
KEGG pathway pbam00480
Organism: Pseudomonas batumici (Prokaryotes > Bacteria > other Gammaproteobacteria > Pseudomonas)
Projected from a reference pathway through KEGG orthologs, so not all of it need apply to this organism.
Only part of this genome's gene assignments is listed here.
Class: Metabolism > Metabolism of other amino acids

Glutathione biosynthesis, glutamate => glutathione (module M00118, complete in this genome)
(1) L-Glutamate => gamma-L-Glutamyl-L-cysteine. ATP + L-Glutamate + L-Cysteine <=> ADP + Orthophosphate + gamma-L-Glutamyl-L-cysteine (R00894, EC 6.3.2.2). Catalysed by glutamate---cysteine ligase: gshA (NUH87_18655).
(2) gamma-L-Glutamyl-L-cysteine => Glutathione. ATP + gamma-L-Glutamyl-L-cysteine + Glycine <=> ADP + Orthophosphate + Glutathione (R00497, EC 6.3.2.3). Catalysed by glutathione synthase: gshB (NUH87_19145).

Further reactions
5-Oxoproline => L-Glutamate. ATP + 5-Oxoproline + 2 H2O <=> ADP + Orthophosphate + L-Glutamate (R00251, EC 3.5.2.9). Catalysed by 5-oxoprolinase (ATP-hydrolysing) subunit A: NUH87_10005.
NADPH + Glutathione disulfide => NADP+ + Glutathione. 2 Glutathione + NADP+ <=> Glutathione disulfide + NADPH + H+ (R00115, EC 1.8.1.7). Catalysed by glutathione reductase (NADPH): gorA (NUH87_04560).
Cys-Gly => Glycine + L-Cysteine. Cys-Gly + H2O <=> L-Cysteine + Glycine (R00899, EC 3.4.11.2). Catalysed by aminopeptidase N: pepN (NUH87_07510).
R-S-Cysteinylglycine => S-Substituted L-cysteine + Glycine. R-S-Cysteinylglycine + H2O <=> S-Substituted L-cysteine + Glycine (R04951, EC 3.4.11.2). Catalysed by aminopeptidase N: pepN.
Glutathione <=> Cys-Gly + 5-Oxoproline (R11861, EC 4.3.2.7). Catalysed by glutathione-specific gamma-glutamylcyclotransferase: NUH87_18485.
NADP+ => NADPH. Isocitrate + NADP+ <=> 2-Oxoglutarate + CO2 + NADPH + H+ (R00267, EC 1.1.1.42). Catalysed by isocitrate dehydrogenase: icd (NUH87_27855).
NADP+ => NADPH. 6-Phospho-D-gluconate + NADP+ <=> D-Ribulose 5-phosphate + CO2 + NADPH + H+ (R01528, EC 1.1.1.44). Catalysed by 6-phosphogluconate dehydrogenase: gnd (NUH87_27600).
NADP+ => NADPH. beta-D-Glucose 6-phosphate + NADP+ <=> D-Glucono-1,5-lactone 6-phosphate + NADPH + H+ (R02736, EC 1.1.1.363, 1.1.1.49). Catalysed by glucose-6-phosphate 1-dehydrogenase: zwf (NUH87_23660), zwf (NUH87_27605).
Putrescine => Spermidine. S-Adenosylmethioninamine + Putrescine <=> 5'-Methylthioadenosine + Spermidine (R01920, EC 2.5.1.16). Catalysed by spermidine synthase: speE (NUH87_09140).
Cadaverine => Aminopropylcadaverine. S-Adenosylmethioninamine + Cadaverine <=> 5'-Methylthioadenosine + Aminopropylcadaverine (R08359, EC 2.5.1.16). Catalysed by spermidine synthase: speE.

Modules complete in this genome
Glutathione biosynthesis, glutamate => glutathione (M00118)
